Organism: Promicromonospora sukumoe. Proteins placed by automatic annotation (unreviewed entries).

Sub-pathway: D-alanine from L-alanine
Step 1 of 1: alanine racemase (EC 5.1.1.1). Genes: FHX71_005496 (A0A7W3JEV0)
  L-alanine = D-alanine [RHEA:20249]

Pathway: D-alanine biosynthesis (amino-acid biosynthesis) in Promicromonospora sukumoe.
